Organism: Enteractinococcus helveticum. Proteins placed by automatic annotation (unreviewed entries).

Member: phosphoenolpyruvate carboxykinase (GTP) (EC 4.1.1.32). Genes: pckG (A6F49_03610, A0A1B7M370)
  oxaloacetate + GTP = phosphoenolpyruvate + GDP + CO2 [RHEA:10388]
Member: fructose-bisphosphatase (EC 3.1.3.11). Genes: A6F49_12645 (A0A1B7LYC3)
  beta-D-fructose 1,6-bisphosphate + H2O = beta-D-fructose 6-phosphate + phosphate [RHEA:11064]
Member: pyruvate, water dikinase (EC 2.7.9.2). Genes: A6F49_02290 (A0A1B7LUJ8), A6F49_05325 (A0A1B7M205)
  pyruvate + ATP + H2O = phosphoenolpyruvate + AMP + phosphate + 2 H(+) [RHEA:11364]
Member: triose-phosphate isomerase (EC 5.3.1.1). Genes: tpiA (A6F49_13610, A0A1B7LXB6)
  D-glyceraldehyde 3-phosphate = dihydroxyacetone phosphate [RHEA:18585]
Member: pyruvate carboxylase (EC 6.4.1.1). Genes: A6F49_10030 (A0A1B7LZT9)
  hydrogencarbonate + pyruvate + ATP = oxaloacetate + ADP + phosphate + H(+) [RHEA:20844]

Pathway: gluconeogenesis (carbohydrate biosynthesis) in Enteractinococcus helveticum.
